One subsystem of EMBL GEMs Paracoccus sphaerophysae HAMBI 3106, a genome-scale metabolic model of Paracoccus sphaerophysae HAMBI 3106: 84 reactions and 72 genes.
The model file names no subsystems; reactions are grouped by the subsystem or pathway that their identifiers have in BiGG, VMH, KEGG or MetaCyc, so a group may be only a fragment of its pathway.

1. 2-dehydro-D-gluconate reductase (NADH)
   H+ + NADH + 2-Dehydro-D-gluconate -> D-Gluconate + NAD+  (cytosol)
   Genes: WP_036716938.1

2. 5-dehydro-D-gluconate reductase, EC 1.1.1.69
   5-Dehydro-D-gluconate + H+ + NADPH <-> D-Gluconate + NADP+  (cytosol)
   Genes: WP_052042088.1

3. 2-dehydro-D-gluconate reductase (NADPH), EC 1.1.1.215
   H+ + NADPH + 2-Dehydro-D-gluconate -> D-Gluconate + NADP+  (cytosol)
   Genes: WP_036716938.1

4. Arabinose-5-phosphate isomerase, EC 5.3.1.13
   D-Ribulose 5-phosphate <-> D-Arabinose 5-phosphate  (cytosol)
   Genes: WP_036716649.1

5. N-acetylmuramate 6-phosphate hydrolase, EC 4.2.1.126
   N-acetylmuramate 6-phosphate + H2O -> N-Acetyl-D-glucosamine 6-phosphate + D-Lactate  (cytosol)

6. N-acetylglucosamine-6-phosphate deacetylase, EC 3.5.1.25
   N-Acetyl-D-glucosamine 6-phosphate + H2O -> Acetate + D-Glucosamine 6-phosphate  (cytosol)
   Genes: WP_052041768.1

7. N-acetylmannosamine 6-phosphate epimerase, EC 5.1.3.9
   N-Acetyl-D-mannosamine 6-phosphate <-> N-Acetyl-D-glucosamine 6-phosphate  (cytosol)

8. Alcohol dehydrogenase (methanol), EC 1.1.1.244
   Methanol + NAD+ <-> Formaldehyde + H+ + NADH  (cytosol)
   Genes: WP_036722438.1

9. Alcohol dehydrogenase (glycerol), EC 1.1.1.72
   D-Glyceraldehyde + H+ + NADH <-> Glycerol + NAD+  (cytosol)
   Genes: WP_036716253.1 or WP_036722438.1

10. Glycerol kinase, EC 2.7.1.30
   ATP + Glycerol -> ADP + Glycerol 3-phosphate + H+  (cytosol)
   Genes: WP_036717231.1

11. Alcohol dehydrogenase (butanol), EC 1.1.1, 1.1.1.-
   NAD+ + Butanol <-> Butanal + H+ + NADH  (cytosol)
   Genes: WP_036722438.1

12. Aldehyde dehydrogenase (butanal, NAD)
   Butanal + H2O + NAD+ -> Butyrate (n-C4:0) + 2 H+ + NADH  (cytosol)
   Genes: WP_036717522.1

13. Aldehyde dehydrogenase (phenylacetaldehyde, NAD), EC 1.2.1.5
   H2O + NAD+ + Phenylacetaldehyde <-> 2 H+ + NADH + Phenylacetic acid  (cytosol)
   Genes: WP_036719915.1

14. Phenylacetate-CoA ligase, EC 6.2.1.30
   ATP + CoA + Phenylacetic acid -> AMP + Phenylacetyl-CoA + Diphosphate  (cytosol)
   Genes: WP_036720854.1

15. Ring 1,2-phenylacetyl-CoA epoxidase (NADPH)
   H+ + NADPH + O2 + Phenylacetyl-CoA -> H2O + NADP+ + Ring 1,2-epoxyphenylacetyl-CoA  (cytosol)

16. Ring 1,2-epoxyphenylacetyl-CoA isomerase (oxepin-CoA forming)
   Ring 1,2-epoxyphenylacetyl-CoA <-> 2-oxepin-2(3H)-ylideneacetyl-CoA  (cytosol)
   Genes: WP_036722385.1

17. Oxepin-CoA hydrolase/ 3-oxo-5,6-dehydrosuberyl-CoA semialdehyde dehydrogenase (NADP+)
   2-oxepin-2(3H)-ylideneacetyl-CoA + 2 H2O + NADP+ -> 3-oxo-5,6-dehydrosuberyl-CoA + 2 H+ + NADPH  (cytosol)

18. 3-oxo-5,6-dehydrosuberyl-CoA thiolase, EC 2.3.1.223
   3-oxo-5,6-dehydrosuberyl-CoA + CoA -> 2,3-dehydroadipyl-CoA + Acetyl-CoA  (cytosol)

19. 2,3-dehydroadipyl-CoA hydratase, EC 4.2.1.17
   2,3-dehydroadipyl-CoA + H2O <-> (3S)-3-Hydroxyadipyl-CoA  (cytosol)
   Genes: WP_036722385.1

20. 3-hydroxyadipyl-CoA dehydrogenase (NAD+), EC 1.1.1.35
   (3S)-3-Hydroxyadipyl-CoA + NAD+ <-> H+ + NADH + 3-Oxoadipyl-CoA  (cytosol)
   Genes: WP_036720114.1

21. Aldehyde dehydrogenase (propanal, NADP)
   H2O + NADP+ + Propanal -> 2 H+ + NADPH + Propionate (n-C3:0)  (cytosol)
   Genes: WP_036720008.1

22. Acetate-CoA ligase (ADP-forming), EC 6.2.1.13
   ATP + CoA + Propionate (n-C3:0) -> ADP + Phosphate + Propanoyl-CoA  (cytosol)
   Genes: WP_036718486.1

23. Pyruvate synthase
   2-Oxobutanoate + CoA + Ferredoxin (oxidized form 4:2) <-> CO2 + H+ + Propanoyl-CoA + Ferredoxin (reduced form 4:2)  (cytosol)

24. 4-methyl-2-oxopentaoate dehydrogenase (ferredoxin)
   4-Methyl-2-oxopentanoate + CoA + Ferredoxin (oxidized form 4:2) <-> CO2 + H+ + Isovaleryl-CoA + Ferredoxin (reduced form 4:2)  (cytosol)

25. Phosphate acetyltransferase, EC 2.3.1.8
   Phosphate + Propanoyl-CoA -> CoA + Propanoyl phosphate  (cytosol)

26. Propionate kinase, EC 2.7.2.15
   ADP + Propanoyl phosphate <-> ATP + Propionate (n-C3:0)  (cytosol)
   Genes: WP_036720120.1

27. Allantoate amidohydrolase, EC 3.5.3.9
   Allantoate + 2 H+ + 2 H2O -> CO2 + 2 Ammonium + (-)-Ureidoglycolate  (cytosol)
   Genes: WP_036715966.1

28. N-acetyl-D-mannosamine kinase, EC 2.7.1.60
   N-Acetyl-D-mannosamine + ATP -> N-Acetyl-D-mannosamine 6-phosphate + ADP + H+  (cytosol)
   Genes: WP_036716528.1

29. L-fucose isomerase, EC 5.3.1.3
   D Arabinose <-> D-Ribulose  (cytosol)
   Genes: WP_036719878.1

30. 3,5-cyclic-nucleotide phosphodiesterase
   H2O + Cyclic diguanosine monophosphate -> H+ + 5-Phosphoguanylyl(3->5)guanosine  (cytosol)
   Genes: WP_036716602.1 or WP_036716683.1 or WP_036716921.1 or WP_036720932.1 or WP_036721639.1 or WP_052041881.1

31. Cytidine hydrolase, EC 3.2.2.8
   Cytidine + H2O -> Cytosine + D-Ribose  (cytosol)
   Genes: WP_036716463.1

32. Ribokinase, EC 2.7.1.15
   ATP + D-Ribose -> ADP + H+ + Alpha-D-Ribose 5-phosphate  (cytosol)

33. Phosphopentomutase, EC 5.4.2, 5.4.2.2, 5.4.2.7
   Alpha-D-Ribose 1-phosphate <-> Alpha-D-Ribose 5-phosphate  (cytosol)
   Genes: WP_036716763.1 or WP_036717293.1 or WP_036719467.1

34. Deoxyribokinase, EC 2.7.1.15
   ATP + Deoxyribose -> 2-Deoxy-D-ribose 5-phosphate + ADP + H+  (cytosol)
   Genes: WP_036717528.1

35. Deoxyribose-phosphate aldolase, EC 4.1.2.4
   2-Deoxy-D-ribose 5-phosphate -> Acetaldehyde + Glyceraldehyde 3-phosphate  (cytosol)
   Genes: WP_036717525.1

36. Aldehyde dehydrogenase (acetaldehyde, NAD), EC 1.2.1.5
   Acetaldehyde + H2O + NAD+ -> Acetate + 2 H+ + NADH  (cytosol)
   Genes: WP_036717522.1 or WP_036719416.1 or WP_036719915.1 or WP_036720008.1

37. Aldehyde dehydrogenase (acetaldehyde, NADP), EC 1.2.1.5
   Acetaldehyde + H2O + NADP+ -> Acetate + 2 H+ + NADPH  (cytosol)
   Genes: WP_036720008.1

38. 2-dehydro-3-deoxy-6-phosphogalactonate aldolase, EC 4.1.2.55
   2-Dehydro-3-deoxy-D-galactonate 6-phosphate <-> Glyceraldehyde 3-phosphate + Pyruvate  (cytosol)
   Genes: WP_036719822.1

39. Phosphopentomutase 2 (deoxyribose), EC 5.4.2.7
   2-Deoxy-D-ribose 1-phosphate <-> 2-Deoxy-D-ribose 5-phosphate  (cytosol)
   Genes: WP_036716763.1

40. Beta-fructofuranosidase, EC 3.2.1.26
   H2O + Sucrose 6-phosphate -> D-Fructose + D-Glucose 6-phosphate  (cytosol)

41. Hexokinase (D-fructose:ATP), EC 2.7.1.4
   ATP + D-Fructose -> ADP + D-Fructose 6-phosphate + H+  (cytosol)
   Genes: WP_036716500.1 or WP_036720414.1 or WP_036721265.1

42. Mannose-6-phosphate isomerase, EC 5.3.1.8
   D-Mannose 6-phosphate <-> D-Fructose 6-phosphate  (cytosol)

43. Phosphoglucomutase, EC 5.4.2.5
   D-Glucose 1-phosphate <-> D-Glucose 6-phosphate  (cytosol)
   Genes: WP_036716618.1 or WP_036717293.1 or WP_036720601.1 or WP_036721772.1

44. Fructose-1-phosphate kinase, EC 2.7.1.56
   ATP + D-Fructose 1-phosphate -> ADP + D-Fructose 1,6-bisphosphate + H+  (cytosol)

45. Glycerol-2-phosphate phosphatase, EC 3.1.3.19
   Glycerol 2-phosphate + H2O -> Glycerol + Phosphate  (cytosol)
   Genes: WP_036721031.1

46. Galactarate dehydratase, EC 4.2.1.42
   D-Galactarate -> 5-Dehydro-4-deoxy-D-glucarate + H2O  (cytosol)
   Genes: WP_052042072.1

47. 5-dehydro-4-deoxyglucarate aldolase, EC 4.1.2.20
   5-Dehydro-4-deoxy-D-glucarate -> 2-Hydroxy-3-oxopropanoate + Pyruvate  (cytosol)
   Genes: WP_036721668.1

48. Hydroxypyruvate isomerase, EC 5.3.1.22
   Hydroxypyruvate <-> 2-Hydroxy-3-oxopropanoate  (cytosol)
   Genes: WP_036718498.1

49. Tartronate semialdehyde reductase, EC 1.1.1.60
   2-Hydroxy-3-oxopropanoate + H+ + NADH <-> (R)-Glycerate + NAD+  (cytosol)
   Genes: WP_036717194.1 or WP_036722093.1

50. Galactonate dehydratase, EC 4.2.1.6
   D-Galactonate -> 2-Dehydro-3-deoxy-D-galactonate + H2O  (cytosol)
   Genes: WP_036719822.1

51. 2-dehydro-3-deoxygalactonokinase, EC 2.7.1.58
   2-Dehydro-3-deoxy-D-galactonate + ATP -> 2-Dehydro-3-deoxy-D-galactonate 6-phosphate + ADP + H+  (cytosol)
   Genes: WP_036719819.1

52. Galactokinase, EC 2.7.1.6
   ATP + D-Galactose <-> ADP + Alpha-D-Galactose 1-phosphate + H+  (cytosol)

53. UDPglucose--hexose-1-phosphate uridylyltransferase, EC 2.7.7.12
   Alpha-D-Galactose 1-phosphate + UDPglucose <-> D-Glucose 1-phosphate + UDPgalactose  (cytosol)

54. UDPglucose 4-epimerase, EC 5.1.3.2
   UDPglucose <-> UDPgalactose  (cytosol)
   Genes: WP_036718930.1 or WP_036719830.1 or WP_052042270.1

55. Aldose-1-epimerase, EC 5.1.3.3
   Beta D-Galactose -> D-Galactose  (periplasm)
   Genes: WP_036716564.1 or WP_036719856.1

56. Glucuronate isomerase (D-glucuronate), EC 5.3.1.12
   D-Glucuronate <-> D-Fructuronate  (cytosol)

57. Mannonate oxidoreductase, EC 1.1.1.57
   D-Mannonate + NAD+ <-> D-Fructuronate + H+ + NADH  (cytosol)
   Genes: WP_036716617.1 or WP_052042073.1

58. Hydroxypyruvate reductase (NADH), EC 1.1.1.81
   H+ + Hydroxypyruvate + NADH -> (R)-Glycerate + NAD+  (cytosol)
   Genes: WP_036716938.1 or WP_036717515.1 or WP_036721765.1 or WP_036722006.1

59. Hydroxypyruvate reductase (NADPH), EC 1.1.1.81
   H+ + Hydroxypyruvate + NADPH -> (R)-Glycerate + NADP+  (cytosol)
   Genes: WP_036716938.1 or WP_036722006.1

60. L-idonate 5-dehydrogenase, EC 1.1.1.366
   5-Dehydro-D-gluconate + H+ + NADH <-> L-Idonate + NAD+  (cytosol)
   Genes: WP_036719473.1

61. L-indonate 5-dehydrogenase (NADP), EC 1.1.1.264
   5-Dehydro-D-gluconate + H+ + NADPH -> L-Idonate + NADP+  (cytosol)
   Genes: WP_036719473.1

62. Lactaldehyde dehydrogenase, EC 1.2.1.22
   H2O + L-Lactaldehyde + NAD+ -> 2 H+ + L-Lactate + NADH  (cytosol)
   Genes: WP_036716253.1 or WP_036717522.1 or WP_036719915.1 or WP_036720008.1

63. Lacaldehyde reductase (S-propane-1,2-diol forming), EC 1.1.1.77
   H+ + L-Lactaldehyde + NADH <-> (S)-Propane-1,2-diol + NAD+  (cytosol)

64. 2-methylcitrate dehydratase, EC 4.2.1.79
   2-Methylcitrate -> Cis-2-Methylaconitate + H2O  (cytosol)

65. 2-methylisocitrate dehydratase, EC 4.2.1.99
   Cis-2-Methylaconitate + H2O <-> Methylisocitrate  (cytosol)
   Genes: WP_036720489.1

66. Methylmalonyl-CoA mutase
   Succinyl-CoA -> (S)-Methylmalonyl-CoA  (cytosol)
   Genes: WP_036716986.1

67. Methylmalonyl-CoA decarboxylase, EC 4.1.1.9
   H+ + (S)-Methylmalonyl-CoA -> CO2 + Propanoyl-CoA  (cytosol)

68. Methylmalonyl-CoA epimerase, EC 5.1.99.1
   (R)-Methylmalonyl-CoA <-> (S)-Methylmalonyl-CoA  (cytosol)
   Genes: WP_036715886.1 or WP_036719798.1

69. Methylmalonyl-CoA mutase, EC 5.4.99.2
   Succinyl-CoA -> (R)-Methylmalonyl-CoA  (cytosol)
   Genes: WP_036716986.1

70. D-mannonate hydrolyase, EC 4.2.1.8
   D-Mannonate -> 2-Dehydro-3-deoxy-D-gluconate + H2O  (cytosol)
   Genes: WP_036719471.1

71. 2-dehydro-3-deoxygluconokinase, EC 2.7.1.45
   2-Dehydro-3-deoxy-D-gluconate + ATP -> 2-Dehydro-3-deoxy-D-gluconate 6-phosphate + ADP + H+  (cytosol)
   Genes: WP_036722664.1

72. Phosphoglycolate phosphatase, EC 3.1.3.18
   2-Phosphoglycolate + H2O -> Glycolate + Phosphate  (cytosol)
   Genes: WP_036720371.1 or WP_036720930.1 or WP_036720931.1

73. Phosphomannomutase, EC 5.4.2.8
   D-Mannose 1-phosphate <-> D-Mannose 6-phosphate  (cytosol)
   Genes: WP_036717293.1 or WP_084115415.1

74. Ribose 1-phosphokinase
   ATP + Alpha-D-Ribose 1-phosphate -> ADP + H+ + D-Ribose 1,5-bisphosphate  (cytosol)

75. Ribose-1,5-bisphosphokinase, EC 2.7.4.23
   ATP + D-Ribose 1,5-bisphosphate -> ADP + 5-Phospho-alpha-D-ribose 1-diphosphate  (cytosol)
   Genes: WP_036720593.1

76. Uridine hydrolase, EC 3.2.2.3
   H2O + Uridine -> D-Ribose + Uracil  (cytosol)
   Genes: WP_036716463.1

77. Xylose isomerase, EC 5.3.1.5
   D-Xylose <-> D-Xylulose  (cytosol)

78. Xylulokinase, EC 2.7.1.17
   ATP + D-Xylulose -> ADP + H+ + D-Xylulose 5-phosphate  (cytosol)
   Genes: WP_036718428.1

79. Formyl-CoA Transferase, EC 2.8.3.16
   Formyl-CoA + Oxalate <-> Formate + Oxalyl-CoA  (cytosol)
   Genes: WP_036718843.1 or WP_036719908.1

80. Oxalyl-CoA decarboxylase, EC 4.1.1.8
   H+ + Oxalyl-CoA -> CO2 + Formyl-CoA  (cytosol)

81. Gamma-glutamyl-gamma aminobutyric acid dehydrogenase, EC 1.2.1.-
   Gamma-glutamyl-gamma-butyraldehyde + H2O + NADP+ <-> Gamma-glutamyl-gamma aminobutyric acid + 2 H+ + NADPH  (cytosol)
   Genes: WP_036719915.1

82. Gamma-glutamyl-gamma-aminobutyric acid hydrolase, EC 3.5.1.94
   Gamma-glutamyl-gamma aminobutyric acid + H2O -> 4-Aminobutanoate + L-Glutamate  (cytosol)

83. Gamma glutamyl putrescine synthase, EC 6.3.1.11
   ATP + L-Glutamate + Putrescine -> ADP + Gamma-glutamyl-putrescine + H+ + Phosphate  (cytosol)
   Genes: WP_084115574.1

84. Gamma glutamyl putrescine oxidase
   Gamma-glutamyl-putrescine + H2O + O2 -> Gamma-glutamyl-gamma-butyraldehyde + Hydrogen peroxide + Ammonium  (cytosol)
   Genes: WP_036719318.1

Genes: WP_036716938.1, WP_052042088.1, WP_036716649.1, WP_036718486.1, WP_052041768.1, WP_036722438.1, WP_036716253.1, WP_036719915.1, WP_036717522.1, WP_036719416.1, WP_036720008.1, WP_036715966.1, WP_036716528.1, WP_036719878.1, WP_036716602.1, WP_036716683.1, WP_036716921.1, WP_036720932.1, WP_036721639.1, WP_052041881.1, WP_036716463.1, WP_036719819.1, WP_036722664.1, WP_036719822.1, WP_036722385.1, WP_036717528.1, WP_036717525.1, WP_036718843.1, WP_036719908.1, WP_036721031.1, WP_052042072.1, WP_036716564.1, WP_036719856.1, WP_036719318.1, WP_084115574.1, WP_036721668.1, WP_036717231.1, WP_036720114.1, WP_036716500.1, WP_036720414.1, WP_036721265.1, WP_036718498.1, WP_036717515.1, WP_036721765.1, WP_036722006.1, WP_036719473.1, WP_036716617.1, WP_052042073.1, WP_036720489.1, WP_036715886.1, WP_036719798.1, WP_036716986.1, WP_036719471.1, WP_036720854.1, WP_036720371.1, WP_036720930.1, WP_036720931.1, WP_036716618.1, WP_036717293.1, WP_036720601.1, WP_036721772.1, WP_084115415.1, WP_036720120.1, WP_036716763.1, WP_036719467.1, WP_036720593.1, WP_036717194.1, WP_036722093.1, WP_036718930.1, WP_036719830.1, WP_052042270.1, WP_036718428.1

Subsystem: Alternate Carbon Metabolism